Peptidoglycan biosynthesis in Clostridium fermenticellae

Class: Cell wall biogenesis. Proteins placed by automatic annotation (unreviewed entries).

Member: D-alanine--D-alanine ligase (EC 6.3.2.4). Genes: ddl (D4Z93_11130, A0A386H5M2)
  2 D-alanine + ATP = D-alanyl-D-alanine + ADP + phosphate + H(+) [RHEA:11224]
Member: UDP-N-acetylmuramate dehydrogenase (EC 1.3.1.98). Genes: murB (D4Z93_02125, A0A386H137)
  UDP-N-acetyl-alpha-D-muramate + NADP(+) = UDP-N-acetyl-3-O-(1-carboxyvinyl)-alpha-D-glucosamine + NADPH + H(+) [RHEA:12248]
Member: glutamate racemase (EC 5.1.1.3). Genes: murI (D4Z93_12640, A0A386H6L3)
  L-glutamate = D-glutamate [RHEA:12813]
Member: UDP-N-acetylmuramoyl-L-alanine--D-glutamate ligase (EC 6.3.2.9). Genes: murD (D4Z93_01055, A0A386H0P9)
  UDP-N-acetyl-alpha-D-muramoyl-L-alanine + D-glutamate + ATP = UDP-N-acetyl-alpha-D-muramoyl-L-alanyl-D-glutamate + ADP + phosphate + H(+) [RHEA:16429]
Member: UDP-N-acetylglucosamine 1-carboxyvinyltransferase (EC 2.5.1.7). Genes: murA (D4Z93_00970, A0A386H0J6), murA (D4Z93_12675, A0A386H6Z0)
  phosphoenolpyruvate + UDP-N-acetyl-alpha-D-glucosamine = UDP-N-acetyl-3-O-(1-carboxyvinyl)-alpha-D-glucosamine + phosphate [RHEA:18681]
Member: UDP-N-acetylmuramate--L-alanine ligase (EC 6.3.2.8). Genes: murC (D4Z93_12565, A0A386H6Q2)
  UDP-N-acetyl-alpha-D-muramate + L-alanine + ATP = UDP-N-acetyl-alpha-D-muramoyl-L-alanine + ADP + phosphate + H(+) [RHEA:23372]
Member: UDP-N-acetylmuramoyl-L-alanyl-D-glutamate--2,6-diaminopimelate ligase (EC 6.3.2.13). Genes: murE (D4Z93_08870, A0A386H546)
  UDP-N-acetyl-alpha-D-muramoyl-L-alanyl-D-glutamate + meso-2,6-diaminopimelate + ATP = UDP-N-acetyl-alpha-D-muramoyl-L-alanyl-gamma-D-glutamyl-meso-2,6-diaminopimelate + ADP + phosphate + H(+) [RHEA:23676]
Member: peptidoglycan glycosyltransferase (EC 2.4.99.28). Genes: D4Z93_04505 (A0A386H291), rodA (D4Z93_04890, A0A386H2U1)
  [GlcNAc-(1->4)-Mur2Ac(oyl-L-Ala-gamma-D-Glu-L-Lys-D-Ala-D-Ala)](n)-di-trans,octa-cis-undecaprenyl diphosphate + beta-D-GlcNAc-(1->4)-Mur2Ac(oyl-L-Ala-gamma-D-Glu-L-Lys-D-Ala-D-Ala)-di-trans,octa-cis-undecaprenyl diphosphate = [GlcNAc-(1->4)-Mur2Ac(oyl-L-Ala-gamma-D-Glu-L-Lys-D-Ala-D-Ala)](n+1)-di-trans,octa-cis-undecaprenyl diphosphate + di-trans,octa-cis-undecaprenyl diphosphate + H(+) [RHEA:23708]
Member: phospho-N-acetylmuramoyl-pentapeptide-transferase (EC 2.7.8.13). Genes: mraY (D4Z93_08865, A0A386H4T2)
  UDP-N-acetyl-alpha-D-muramoyl-L-alanyl-gamma-D-glutamyl-meso-2,6-diaminopimeloyl-D-alanyl-D-alanine + di-trans,octa-cis-undecaprenyl phosphate = di-trans,octa-cis-undecaprenyl diphospho-N-acetyl-alpha-D-muramoyl-L-alanyl-D-glutamyl-meso-2,6-diaminopimeloyl-D-alanyl-D-alanine + UMP [RHEA:28386]
Member: undecaprenyldiphospho-muramoylpentapeptide beta-N-acetylglucosaminyltransferase (EC 2.4.1.227). Genes: murG (D4Z93_09405, A0A386H501)
  di-trans,octa-cis-undecaprenyl diphospho-N-acetyl-alpha-D-muramoyl-L-alanyl-D-glutamyl-meso-2,6-diaminopimeloyl-D-alanyl-D-alanine + UDP-N-acetyl-alpha-D-glucosamine = di-trans,octa-cis-undecaprenyl diphospho-[N-acetyl-alpha-D-glucosaminyl-(1->4)]-N-acetyl-alpha-D-muramoyl-L-alanyl-D-glutamyl-meso-2,6-diaminopimeloyl-D-alanyl-D-alanine + UDP + H(+) [RHEA:31227]
Member: lipid II isoglutaminyl synthase (glutamine-hydrolyzing) (EC 6.3.5.13); glutaminase (EC 3.5.1.2). Genes: gatD (D4Z93_11430, A0A386H610)
  beta-D-GlcNAc-(1->4)-Mur2Ac(oyl-L-Ala-gamma-D-Glu-L-Lys-D-Ala-D-Ala)-di-trans,octa-cis-undecaprenyl diphosphate + L-glutamine + ATP + H2O = beta-D-GlcNAc-(1->4)-Mur2Ac(oyl-L-Ala-D-isoglutaminyl-L-Lys-D-Ala-D-Ala)-di-trans,octa-cis-undecaprenyl diphosphate + L-glutamate + ADP + phosphate + H(+) [RHEA:57928]
  L-glutamine + H2O = L-glutamate + NH4(+) [RHEA:15889]
Member: lipid II isoglutaminyl synthase (glutamine-hydrolyzing) (EC 6.3.5.13). Genes: murT (D4Z93_11425, A0A386H6T6)
  beta-D-GlcNAc-(1->4)-Mur2Ac(oyl-L-Ala-gamma-D-Glu-L-Lys-D-Ala-D-Ala)-di-trans,octa-cis-undecaprenyl diphosphate + L-glutamine + ATP + H2O = beta-D-GlcNAc-(1->4)-Mur2Ac(oyl-L-Ala-D-isoglutaminyl-L-Lys-D-Ala-D-Ala)-di-trans,octa-cis-undecaprenyl diphosphate + L-glutamate + ADP + phosphate + H(+) [RHEA:57928]
  beta-D-GlcNAc-(1->4)-Mur2Ac(oyl-L-Ala-gamma-D-Glu-L-Lys-D-Ala-D-Ala)-di-trans,octa-cis-undecaprenyl diphosphate + ATP = beta-D-GlcNAc-(1->4)-Mur2Ac(oyl-L-Ala-gamma-D-O-P-Glu-L-Lys-D-Ala-D-Ala)-di-trans,octa-cis-undecaprenyl diphosphate + ADP [RHEA:59488]
  beta-D-GlcNAc-(1->4)-Mur2Ac(oyl-L-Ala-gamma-D-O-P-Glu-L-Lys-D-Ala-D-Ala)-di-trans,octa-cis-undecaprenyl diphosphate + NH4(+) = beta-D-GlcNAc-(1->4)-Mur2Ac(oyl-L-Ala-D-isoglutaminyl-L-Lys-D-Ala-D-Ala)-di-trans,octa-cis-undecaprenyl diphosphate + phosphate + H(+) [RHEA:57932]
Other members. Genes: D4Z93_00700 (A0A386H0J3), murJ (D4Z93_04445, A0A386H2C2), D4Z93_04045 (A0A386H2G5), D4Z93_04970 (A0A386H2H2), murJ (D4Z93_04425, A0A386H2N3), D4Z93_08530 (A0A386H4E4), D4Z93_08555 (A0A386H4Z4), D4Z93_10915 (A0A386H658), D4Z93_00085 (A0A386H755)
